ecModel_batch (Yeast-Species-GEMs, ec_Saccharomyces_cerevisiae_GEM): C5-Branched dibasic acid metabolism
Organism: Saccharomyces cerevisiae S288C
7 reactions and 3 genes.

- 2-oxobutanoate + H+ + pyruvate => pmet_r_0016 in the mitochondrion. 2-aceto-2-hydroxybutanoate synthase (arm), encoded by (ILV6 [YCL009C] and ILV2 [YMR108W]) or ILV2 [YMR108W].
- pmet_r_0016 [mitochondrion] + 1.7253e-05 prot_P07342 [cytoplasm] + 1.7253e-05 prot_P25605 [cytoplasm] => (S)-2-acetyl-2-hydroxybutanoate [mitochondrion] + CO2 [mitochondrion]. 2-aceto-2-hydroxybutanoate synthase (No1), encoded by ILV6 [YCL009C] and ILV2 [YMR108W].
- pmet_r_0016 [mitochondrion] + 1.7253e-05 prot_P07342 [cytoplasm] => (S)-2-acetyl-2-hydroxybutanoate [mitochondrion] + CO2 [mitochondrion]. 2-aceto-2-hydroxybutanoate synthase (No2), encoded by ILV2 [YMR108W].
- (2R,3S)-3-isopropylmalate + NAD + 3.0694e-05 prot_P04173 => (2S)-2-isopropyl-3-oxosuccinate + H+ + NADH in the cytoplasm. 3-isopropylmalate dehydrogenase (No1), encoded by LEU2 [YCL018W].
- H+ + 2 pyruvate => pmet_r_0097 in the mitochondrion. acetolactate synthase (arm), encoded by (ILV6 [YCL009C] and ILV2 [YMR108W]) or ILV2 [YMR108W].
- 3.4507e-05 prot_P07342 [cytoplasm] + 3.4507e-05 prot_P25605 [cytoplasm] + pmet_r_0097 [mitochondrion] => 2-acetyllactic acid [mitochondrion] + CO2 [mitochondrion]. acetolactate synthase (No1), encoded by ILV6 [YCL009C] and ILV2 [YMR108W].
- 3.4507e-05 prot_P07342 [cytoplasm] + pmet_r_0097 [mitochondrion] => 2-acetyllactic acid [mitochondrion] + CO2 [mitochondrion]. acetolactate synthase (No2), encoded by ILV2 [YMR108W].